A KEGG organism pathway
Organism: Streptomyces aureoverticillatus (Prokaryotes > Bacteria > Actinomycetota > Streptomyces)
The steps and any description are KEGG's general ones. This genome's genes are matched to them by orthology.

Reactions
  UDP-glucose <=> UDP-glucuronate. UDP-glucose + H2O + 2 NAD+ <=> UDP-glucuronate + 2 NADH + 2 H+ (R00286, EC 1.1.1.22). Catalysed by UDPglucose 6-dehydrogenase: G3H79_22290.
  D-Xylulose <=> D-Xylulose 5-phosphate. ATP + D-Xylulose <=> ADP + D-Xylulose 5-phosphate (R01639, EC 2.7.1.17). Catalysed by xylulokinase: xylB (G3H79_02300), G3H79_25695.
  D-Glucose 1-phosphate => UDP-glucose. UTP + D-Glucose 1-phosphate <=> Diphosphate + UDP-glucose (R00289, EC 2.7.7.9). Catalysed by UTP--glucose-1-phosphate uridylyltransferase: galU (G3H79_21555).
  L-Xylulose <=> L-Xylulose 1-phosphate. ATP + L-Xylulose <=> ADP + L-Xylulose 1-phosphate (R01902, EC 2.7.1.5). Catalysed by rhamnulokinase: G3H79_39630.
  L-Xylulose <=> L-Lyxose (R01906, EC 5.3.1.-). Catalysed by L-rhamnose isomerase / sugar isomerase: rhaI (G3H79_39620).
  D-Xylose <=> D-Xylulose (R01432, EC 5.3.1.5). Catalysed by xylose isomerase: xylA (G3H79_02295).
  D-Ribulose 5-phosphate <=> D-Xylulose 5-phosphate (R01529, EC 5.1.3.1). Catalysed by ribulose-phosphate 3-epimerase: rpe (G3H79_31430).
  D-Ribulose <=> D-Ribulose 5-phosphate. ATP + D-Ribulose <=> ADP + D-Ribulose 5-phosphate (R01526, EC 2.7.1.47). Catalysed by D-ribulokinase: G3H79_02710.
  D-Ribulose 1-phosphate <=> Glycerone phosphate + Glycolaldehyde (R12696, EC 4.1.2.17). Catalysed by L-fuculose-phosphate aldolase: G3H79_29185.

The pathway described above: Pentose and glucuronate interconversions - Streptomyces aureoverticillatus
KEGG pathway saov00040
Class: Metabolism > Carbohydrate metabolism
